Organism: Lotus japonicus
Source: MapMan bin assignment (PLAZA 5.0)

Pex1-Pex6 subcomplex (2):
Lj1g0003563, Lj4g0001942

PEX1-PEX6 membrane anchor component PEX26 (1):
Lj1g0011117

MapMan bin: Protein translocation > peroxisome > importomer translocation system > receptor export system
Identifier: 23.4.1.5
Parent bin: Protein translocation > peroxisome > importomer translocation system
Child terms with annotated genes: Protein translocation > peroxisome > importomer translocation system > receptor export system > Pex1-Pex6 subcomplex (2); Protein translocation > peroxisome > importomer translocation system > receptor export system > PEX1-PEX6 membrane anchor component PEX26 (1)
